Organism: Ceratophyllum demersum
Source: MapMan bin assignment (PLAZA 5.0)

Genes assigned to this bin (13):
CDE08G0707, CDE07G0077, CDE04G2478, CDE08G0481, CDE08G0730, CDE10G1289, CDE10G0771, CDE05G0375, CDE05G3362, CDE07G0511, CDE02G1148, CDE08G1563, CDE02G2881

MapMan bin: RNA biosynthesis > transcriptional regulation > bZIP  transcription factor superfamily > TGA transcription factor activity > transcription factor (TGA)
Identifier: 15.5.4.4.1
Parent bin: RNA biosynthesis > transcriptional regulation > bZIP  transcription factor superfamily > TGA transcription factor activity
